EMBL GEMs Agromyces flavus CPCC 202695: Reactions with no subsystem
Organism: Agromyces flavus CPCC 202695
18 reactions and 11 genes.

1. 3 hydroxyacyl CoA dehydratase  3 hydroxydodecanoyl CoA
   (S)-3-Hydroxydodecanoyl-CoA <=> H2O + Trans Dodec 2 enoyl CoA  (cytosol)
   Genes: WP_092674884.1

2. 3 hydroxyacyl CoA dehydrogenase  acetoacetyl CoA
   Acetoacetyl-CoA + H+ + NADH <=> NAD+ + S 3 Hydroxybutyryl CoA  (cytosol)
   Genes: WP_092676590.1

3. 3 hydroxyacyl CoA dehydratase  3 hydroxybutanoyl CoA
   S 3 Hydroxybutyryl CoA <=> Crotonoyl-CoA + H2O  (cytosol)
   Genes: WP_092674884.1

4. Acetohydroxy acid isomeroreductase, EC 1.1.1.86
   (S)-2-Acetolactate + H+ + NADPH => (R)-2,3-Dihydroxy-3-methylbutanoate + NADP+  (cytosol)
   Genes: WP_092669434.1

5. 3-ketoacyl-CoA thiolase, EC 2.3.1.9
   3-Oxohexanoyl-CoA + CoA => Acetyl-CoA + Butanoyl-CoA  (cytosol)
   Genes: WP_092669742.1 or WP_092671388.1

6. 3-ketoacyl-CoA thiolase, EC 2.3.1.9
   3-Oxooctanoyl-CoA + CoA => Acetyl-CoA + Hexanoyl-CoA (n-C6:0CoA)  (cytosol)
   Genes: WP_092669742.1 or WP_092671388.1

7. 3-ketoacyl-CoA thiolase, EC 2.3.1.9
   3-Oxodecanoyl-CoA + CoA => Acetyl-CoA + Octanoyl-CoA (n-C8:0CoA)  (cytosol)
   Genes: WP_092669742.1 or WP_092671388.1

8. 3-ketoacyl-CoA thiolase, EC 2.3.1.9
   3-Oxododecanoyl-CoA + CoA => Acetyl-CoA + Decanoyl-CoA (n-C10:0CoA)  (cytosol)
   Genes: WP_092669742.1 or WP_092671388.1

9. 3-ketoacyl-CoA thiolase, EC 2.3.1.9
   3-Oxotetradecanoyl-CoA + CoA => Acetyl-CoA + Dodecanoyl-CoA (n-C12:0CoA)  (cytosol)
   Genes: WP_092669742.1 or WP_092671388.1

10. 3-ketoacyl-CoA thiolase, EC 2.3.1.9
   3-Oxohexadecanoyl-CoA + CoA => Acetyl-CoA + Tetradecanoyl-CoA (n-C14:0CoA)  (cytosol)
   Genes: WP_092669742.1 or WP_092671388.1

11. NADH oxidase, EC 1.6.3.3
   H+ + NADH + O2 => Hydrogen peroxide + NAD+  (cytosol)
   Genes: WP_092669540.1 and WP_092669544.1

12. Phosphoglycerate kinase
   3-Phospho-D-glyceroyl phosphate + ADP <=> 3-Phospho-D-glycerate + ATP  (cytosol)
   Genes: WP_092669909.1

13. Phosphoglycerate mutase, EC 5.4.2.12
   3-Phospho-D-glycerate <=> D-Glycerate 2-phosphate  (cytosol)
   Genes: WP_092670024.1

14. PPGKr, EC 3.1.3.9
   D-Glucose 6-phosphate + H2O => D-Glucose + Phosphate  (cytosol)
   Genes: WP_092670179.1

15. SCYSSL
   2 Reduced glutathione + S-Sulfo-L-cysteine <=> L-Cysteine + Oxidized glutathione + H+ + Sulfite  (cytosol)

16. Biomass reaction
   0.000215957 10-Formyltetrahydrofolate + 0.497466 L-Alanine + 0.000215957 S-Adenosyl-L-methionine + 0.286451 L-Arginine + 0.233442 L-Asparagine + 0.233442 L-Aspartate + 52.4155 ATP + 0.00504062 Calcium + 0.00504062 Chloride + 0.000557809 CoA + 9.68419e-05 Co2+ + 0.129292 CTP + 0.000686609 Cu2+ + 0.0886878 L-Cysteine + 0.0253397 DATP + 0.0261638 DCTP + 0.0261638 DGTP + 0.0253397 DTTP + 0.000215957 FAD + 0.00650293 Fe2+ + 0.00756142 Fe3+ + 0.254849 L-Glutamine + 0.254849 L-Glutamate + 0.59329 Glycine + 0.208303 GTP + 47.0666 H2O + 0.0917461 L-Histidine + 0.281354 L-Isoleucine + 0.189029 Potassium + 0.436303 L-Leucine + 0.332324 L-Lysine + 0.148832 L-Methionine + 0.00840103 Magnesium + 0.000215957 5,10-Methylenetetrahydrofolate + 0.000669178 Mn2+ + 9.68419e-05 Menaquinol 8 + 0.00177318 NAD+ + 0.000432883 NADP+ + 0.179414 L-Phenylalanine + 0.214074 L-Proline + 0.000215957 Pyridoxal 5'-phosphate + 0.000215957 Riboflavin + 0.208977 L-Serine + 0.004201 Sulfate + 0.000215957 5,6,7,8-Tetrahydrofolate + 0.000215957 Thiamine diphosphate + 0.245675 L-Threonine + 0.0550478 L-Tryptophan + 0.133541 L-Tyrosine + 0.0968419 Undecaprenyl-diphospho-N-acetylmuramoyl-(N-acetylglucosamine)-L-ala-D-glu-meso-2,6-diaminopimeloyl-D-ala-D-ala + 0.139553 UTP + 0.409798 L-Valine + 0.000330231 Zinc => 52.2462 ADP + 52.2462 H+ + 52.242 Phosphate + 0.749462 Diphosphate  (cytosol)

17. Cystathionine b lyase
   H2O + L Cystathionine => L-Homocysteine + Ammonium + Pyruvate  (cytosol)
   Genes: WP_092673773.1

18. Cystathionine b synthase
   L-Homocysteine + L-Serine => H2O + L Cystathionine  (cytosol)

Genes: WP_092673773.1, WP_092674884.1, WP_092676590.1, WP_092669434.1, WP_092669742.1, WP_092671388.1, WP_092669540.1, WP_092669544.1, WP_092669909.1, WP_092670024.1, WP_092670179.1